Transferases: acyltransferases (EC 2.3) in the metabolic network seed_Seed224308_1 of Bacillus subtilis (strain 168)

- glutathione gamma-glutamylaminopeptidase (rxn00350): L-cysteinylglycine + L-glutamate <=> glutathione + H2O [cytoplasm]. Genes: peg.1845 or peg.3617. EC 2.3.2.2, 3.4.19.13
- (5-Glutamyl)-peptide:amino-acid 5-glutamyltransferase (rxn02791): 3-cyano-L-alanine + H(+) + L-glutamate <=> gamma-glutamyl-beta-cyanoalanine + H2O [cytoplasm]. Genes: peg.1845 or peg.3617. EC 2.3.2.2
- gamma-glutamyltranspeptidase family protein (rxn02792): 3-cyano-L-alanine + H(+) + L-glutamate => gamma-glutamyl-beta-aminopropiononitrile + CO2 + H2O [cytoplasm]. Genes: peg.1845 or peg.3617. EC 2.3.2.2
- myristoyl-glycerol-3-phosphate O-acyltransferase (rxn10203): tetradecanoyl-CoA + sn-glycerol 3-phosphate => CoA + 1-tetradecanoyl-sn-glycerol 3-phosphate [cytoplasm]. Genes: peg.1591 and peg.1810. EC 2.3.1.15
- acyl-CoA:sn-glycerol-3-phosphate 1-O-acyltransferase (rxn10204): octadecanoyl-CoA + sn-glycerol 3-phosphate => CoA + 1-octadecanoyl-sn-glycero-3-phosphate [cytoplasm]. Genes: peg.1591 and peg.1810. EC 2.3.1.15
- 2-methylbutanoyl-CoA:[acyl-carrier-protein] transferase (rxn05358): CoA + 2-methylbutyryl-ACP <=> (2S)-2-methylbutanoyl-CoA + ACP [cytoplasm]. Genes: peg.1592 or peg.1714. EC 2.3.1.0
- 4-methyl-3-oxo-hexanoyl-ACP:malonyl-[acyl-carrier-protein] C-acyltransferase (decarboxylating) (rxn05359): Malonyl-acyl-carrierprotein- + 2-methylbutyryl-ACP => 4-methyl-3-oxo-hexanoyl-ACP + CO2 + ACP [cytoplasm]. Genes: peg.1134 and peg.1135. EC 2.3.1.0
- 4-methyl-hexanoyl-ACP:malonyl-[acyl-carrier-protein] C-acyltransferase (decarboxylating) (rxn05363): Malonyl-acyl-carrierprotein- + 4-methyl-hexanoyl-ACP => 6-methyl-3-oxo-octanoyl-ACP + CO2 + ACP [cytoplasm]. Genes: peg.1134 and peg.1135. EC 2.3.1.0
- 6-methyl-octanoyl-ACP:malonyl-[acyl-carrier-protein] C-acyltransferase (decarboxylating) (rxn05367): Malonyl-acyl-carrierprotein- + 6-methyl-octanoyl-ACP => 8-methyl-3-oxo-decanoyl-ACP + CO2 + ACP [cytoplasm]. Genes: peg.1134 and peg.1135. EC 2.3.1.0
- 8-methyl-decanoyl-ACP:malonyl-[acyl-carrier-protein] C-acyltransferase (decarboxylating) (rxn05371): Malonyl-acyl-carrierprotein- + 8-methyl-decanoyl-ACP => CO2 + ACP + 10-methyl-3-oxo-dodecanoyl-ACP [cytoplasm]. Genes: peg.1134 and peg.1135. EC 2.3.1.0
- 10-methyl-dodecanoyl-ACP:malonyl-[acyl-carrier-protein] C-acyltransferase (decarboxylating) (rxn05375): Malonyl-acyl-carrierprotein- + 10-methyl-dodecanoyl-ACP => CO2 + ACP + 12-methyl-3-oxo-tetra-decanoyl-ACP [cytoplasm]. Genes: peg.1134 and peg.1135. EC 2.3.1.0
- 12-methyl-tetra-decanoyl-ACP:malonyl-[acyl-carrier-protein] C-acyltransferase (decarboxylating) (rxn05379): 12-methyl-tetra-decanoyl-ACP + Malonyl-acyl-carrierprotein- => CO2 + ACP + 14-methyl-3-oxo-hexa-decanoyl-ACP [cytoplasm]. Genes: peg.1134 and peg.1135. EC 2.3.1.0
- 3-methylbutanoyl-CoA:[acyl-carrier-protein] transferase (rxn05383): 3-methylbutanoyl-CoA + ACP <=> isovaleryl-ACP + CoA [cytoplasm]. Genes: peg.1592 or peg.1714. EC 2.3.1.0
- 3-methylbutanoyl-ACP:malonyl-[acyl-carrier-protein] C-acyltransferase (decarboxylating) (rxn05384): isovaleryl-ACP + Malonyl-acyl-carrierprotein- => 5-methyl-3-oxo-hexanoyl-ACP + CO2 + ACP [cytoplasm]. Genes: peg.1134 and peg.1135. EC 2.3.1.0
- 5-methyl-hexanoyl-ACP:malonyl-[acyl-carrier-protein] C-acyltransferase (decarboxylating) (rxn05388): Malonyl-acyl-carrierprotein- + 5-methyl-hexanoyl-ACP => 7-methyl-3-oxo-octanoyl-ACP + CO2 + ACP [cytoplasm]. Genes: peg.1134 and peg.1135. EC 2.3.1.0
- 7-methyl-octanoyl-ACP:malonyl-[acyl-carrier-protein] C-acyltransferase (decarboxylating) (rxn05392): Malonyl-acyl-carrierprotein- + 7-methyl-octanoyl-ACP => 9-methyl-3-oxo-decanoyl-ACP + CO2 + ACP [cytoplasm]. Genes: peg.1134 and peg.1135. EC 2.3.1.0
- 9-methyl-decanoyl-ACP:malonyl-[acyl-carrier-protein] C-acyltransferase (decarboxylating) (rxn05396): Malonyl-acyl-carrierprotein- + 9-methyl-decanoyl-ACP => CO2 + ACP + 11-methyl-3-oxo-dodecanoyl-ACP [cytoplasm]. Genes: peg.1134 and peg.1135. EC 2.3.1.0
- 11-methyl-dodecanoyl-ACP:malonyl-[acyl-carrier-protein] C-acyltransferase (decarboxylating) (rxn05400): Malonyl-acyl-carrierprotein- + 11-methyl-dodecanoyl-ACP => CO2 + ACP + 13-methyl-3-oxo-tetra-decanoyl-ACP [cytoplasm]. Genes: peg.1134 and peg.1135. EC 2.3.1.0
- 13-methyl-tetra-decanoyl-ACP:malonyl-[acyl-carrier-protein] C-acyltransferase (decarboxylating) (rxn05404): 13-methyl-tetra-decanoyl-ACP + Malonyl-acyl-carrierprotein- => CO2 + ACP + 15-methyl-3-oxo-hexa-decanoyl-ACP [cytoplasm]. Genes: peg.1134 and peg.1135. EC 2.3.1.0
- 2-methylpropionyl-CoA:[acyl-carrier-protein] transferase (rxn05408): 2-methylpropanoyl-CoA + ACP <=> isobutyryl-ACP + CoA [cytoplasm]. Genes: peg.1592 or peg.1714. EC 2.3.1.0
- 2-methylpropionyl-ACP:malonyl-[acyl-carrier-protein] C-acyltransferase (decarboxylating) (rxn05409): isobutyryl-ACP + Malonyl-acyl-carrierprotein- => 4-methyl-3-oxo-pentanoyl-ACP + CO2 + ACP [cytoplasm]. Genes: peg.1134 and peg.1135. EC 2.3.1.0
- 4-methyl-pentanoyl-ACP:malonyl-[acyl-carrier-protein] C-acyltransferase (decarboxylating) (rxn05413): Malonyl-acyl-carrierprotein- + 4-methyl-pentanoyl-ACP => 6-methyl-3-oxo-heptanoyl-ACP + CO2 + ACP [cytoplasm]. Genes: peg.1134 and peg.1135. EC 2.3.1.0
- 6-methyl-heptanoyl-ACP:malonyl-[acyl-carrier-protein] C-acyltransferase (decarboxylating) (rxn05417): Malonyl-acyl-carrierprotein- + 6-methyl-heptanoyl-ACP => 8-methyl-3-oxo-nonanoyl-ACP + CO2 + ACP [cytoplasm]. Genes: peg.1134 and peg.1135. EC 2.3.1.0
- 8-methyl-nonanoyl-ACP:malonyl-[acyl-carrier-protein] C-acyltransferase (decarboxylating) (rxn05421): Malonyl-acyl-carrierprotein- + 8-methyl-nonanoyl-ACP => CO2 + ACP + 10-methyl-3-oxo-undecanoyl-ACP [cytoplasm]. Genes: peg.1134 and peg.1135. EC 2.3.1.0
- 10-methyl-undecanoyl-ACP:malonyl-[acyl-carrier-protein] C-acyltransferase (decarboxylating) (rxn05425): Malonyl-acyl-carrierprotein- + 10-methyl-undecanoyl-ACP => CO2 + ACP + 12-methyl-3-oxo-tridecanoyl-ACP [cytoplasm]. Genes: peg.1134 and peg.1135. EC 2.3.1.0
- 12-methyl-tridecanoyl-ACP:malonyl-[acyl-carrier-protein] C-acyltransferase (decarboxylating) (rxn05429): 12-methyl-tridecanoyl-ACP + Malonyl-acyl-carrierprotein- => CO2 + ACP + 14-methyl-3-oxo-pentadecanoyl-ACP [cytoplasm]. Genes: peg.1134 and peg.1135. EC 2.3.1.0
- 12-methyl-tetra-decanoyl-ACP:[acyl-carrier-protein] transferase (rxn05451): CoA + 12-methyl-tetra-decanoyl-ACP <=> fa4coa + ACP [cytoplasm]. Genes: peg.1592 or peg.1714. EC 2.3.1.0
- 14-methyl-hexa-decanoyl-ACP:[acyl-carrier-protein] transferase (rxn05452): CoA + 14-methyl-hexa-decanoyl-ACP <=> fa12coa + ACP [cytoplasm]. Genes: peg.1592 or peg.1714. EC 2.3.1.0
- 13-methyl-tetra-decanoyl-ACP:[acyl-carrier-protein] transferase (rxn05453): CoA + 13-methyl-tetra-decanoyl-ACP <=> fa3coa + ACP [cytoplasm]. Genes: peg.1592 or peg.1714. EC 2.3.1.0
- 15-methyl-hexa-decanoyl-ACP:[acyl-carrier-protein] transferase (rxn05454): CoA + 15-methyl-hexa-decanoyl-ACP <=> fa11coa + ACP [cytoplasm]. Genes: peg.1592 or peg.1714. EC 2.3.1.0
- 12-methyl-tridecanoyl-ACP:[acyl-carrier-protein] transferase (rxn05455): CoA + 12-methyl-tridecanoyl-ACP <=> fa1coa + ACP [cytoplasm]. Genes: peg.1592 or peg.1714. EC 2.3.1.0
- 14-methyl-pentadecanoyl-ACP:[acyl-carrier-protein] transferase (rxn05456): CoA + 14-methyl-pentadecanoyl-ACP <=> fa6coa + ACP [cytoplasm]. Genes: peg.1592 or peg.1714. EC 2.3.1.0
- stearyl-ACP:[acyl-carrier-protein] transferase (rxn05459): octadecanoyl-CoA + ACP <=> CoA + Octodecanoyl-ACP [cytoplasm]. Genes: peg.1592 or peg.1714. EC 2.3.1.3
- 3-Oxooctodecanoyl-ACP:malonyl-[acyl-carrier-protein] C-acyltransferase (decarboxylating) (rxn05460): palmitoyl-[acyl-carrier protein] + Malonyl-acyl-carrierprotein- => 3-Oxooctodecanoyl-ACP + CO2 + ACP [cytoplasm]. Genes: peg.1134 and peg.1135. EC 2.3.1.0
- (S)-2-methylbutanoyl-CoA:enzyme N6-(dihydrolipoyl)lysine S-(2-methylbutanoyl)transferase (rxn06335): CoA + [Dihydrolipoyllysine-residue (2-methylpropanoyl)transferase] S-(2-methylbutanoyl)dihydrolipoyllysine <=> (R)-dihydrolipoamide + (2S)-2-methylbutanoyl-CoA [cytoplasm]. Genes: peg.2407. EC 2.3.1.168
- 1-tetradecanoyl-sn-glycerol 3-phosphate O-acyltransferase (n-C12:0) (rxn08083): 1-dodecanoyl-sn-glycerol 3-phosphate + Dodecanoyl-ACP => ACP + 1,2-didodecanoyl-sn-glycerol 3-phosphate [cytoplasm]. Genes: peg.954. EC 2.3.1.51
- 1-tetradec-7-enoyl-sn-glycerol 3-phosphate O-acyltransferase (n-C14:1) (rxn08085): (Z)-tetradec-7-enoyl-[acyl-carrier protein] + 1-(7Z-tetradecenoyl)-sn-glycero-3-phosphate(2-) => ACP + 1,2-ditetradec-7-enoyl-sn-glycerol 3-phosphate [cytoplasm]. Genes: peg.954. EC 2.3.1.51
- 1-hexadecanoyl-sn-glycerol 3-phosphate O-acyltransferase (n-C16:0) (rxn08086): O-(S-hexadecanoylpantetheine-4'-phosphoryl)-L-serine residue + 1-hexadecanoyl-sn-glycerol 3-phosphate => 1,2-dihexadecanoyl-sn-glycerol 3-phosphate + ACP [cytoplasm]. Genes: peg.954. EC 2.3.1.51
- 1-hexadec-7-enoyl-sn-glycerol 3-phosphate O-acyltransferase (n-C16:1) (rxn08087): Hexadecenoyl-ACP + 1-hexadec-9-enoyl-sn-glycerol 3-phosphate => ACP + 1,2-dihexadec-9-enoyl-sn-glycerol 3-phosphate [cytoplasm]. Genes: peg.954. EC 2.3.1.51
- 1-octadecanoyl-sn-glycerol 3-phosphate O-acyltransferase (n-C18:0) (rxn08088): Octadecanoyl-ACP + 1-octadecanoyl-sn-glycero-3-phosphate => 1,2-dioctadecanoyl-sn-glycerol 3-phosphate + ACP [cytoplasm]. Genes: peg.954. EC 2.3.1.51
- 1-octadec-7-enoyl-sn-glycerol 3-phosphate O-acyltransferase (n-C18:1) (rxn08089): Oleoyl-[acyl-carrier protein] + 1-octadec-11-enoyl-sn-glycerol 3-phosphate => ACP + 1,2-dioctadec-11-enoyl-sn-glycerol 3-phosphate [cytoplasm]. Genes: peg.954. EC 2.3.1.51
- glycerol-3-phosphate acyltransferase (C12:0) (rxn08546): sn-glycerol 3-phosphate + Dodecanoyl-ACP => 1-dodecanoyl-sn-glycerol 3-phosphate + ACP [cytoplasm]. Genes: peg.1591 and peg.1810. EC 2.3.1.15
- glycerol-3-phosphate acyltransferase (C14:1) (rxn08548): sn-glycerol 3-phosphate + (Z)-tetradec-7-enoyl-[acyl-carrier protein] => ACP + 1-(7Z-tetradecenoyl)-sn-glycero-3-phosphate(2-) [cytoplasm]. Genes: peg.1591 and peg.1810. EC 2.3.1.15
- glycerol-3-phosphate acyltransferase (C16:0) (rxn08549): sn-glycerol 3-phosphate + O-(S-hexadecanoylpantetheine-4'-phosphoryl)-L-serine residue => 1-hexadecanoyl-sn-glycerol 3-phosphate + ACP [cytoplasm]. Genes: peg.1591 and peg.1810. EC 2.3.1.15
- glycerol-3-phosphate acyltransferase (C16:1) (rxn08550): sn-glycerol 3-phosphate + Hexadecenoyl-ACP => ACP + 1-hexadec-9-enoyl-sn-glycerol 3-phosphate [cytoplasm]. Genes: peg.1591 and peg.1810. EC 2.3.1.15
- glycerol-3-phosphate acyltransferase (C18:0) (rxn08551): sn-glycerol 3-phosphate + Octadecanoyl-ACP => 1-octadecanoyl-sn-glycero-3-phosphate + ACP [cytoplasm]. Genes: peg.1591 and peg.1810. EC 2.3.1.15
- glycerol-3-phosphate acyltransferase (C18:1) (rxn08552): sn-glycerol 3-phosphate + Oleoyl-[acyl-carrier protein] => 1-octadec-11-enoyl-sn-glycerol 3-phosphate + ACP [cytoplasm]. Genes: peg.1591 and peg.1810. EC 2.3.1.15
- isoheptadecanoyl-glycerol-3-phosphate O-acyltransferase (rxn10205): sn-glycerol 3-phosphate + fa11coa => CoA + 1-isoheptadecanoyl-sn-glycerol 3-phosphate [cytoplasm]. Genes: peg.1591 and peg.1810. EC 2.3.1.15
- anteisoheptadecanoyl-glycerol-3-phosphate O-acyltransferase (rxn10206): sn-glycerol 3-phosphate + fa12coa => CoA + 1-anteisoheptadecanoyl-sn-glycerol 3-phosphate [cytoplasm]. Genes: peg.1591 and peg.1810. EC 2.3.1.15
- isotetradecanoyl-glycerol-3-phosphate O-acyltransferase (rxn10207): sn-glycerol 3-phosphate + fa1coa => CoA + 1-isotetradecanoyl-sn-glycerol 3-phosphate [cytoplasm]. Genes: peg.1591 and peg.1810. EC 2.3.1.15
- isopentadecanoyl-glycerol-3-phosphate O-acyltransferase (rxn10208): sn-glycerol 3-phosphate + fa3coa => CoA + 1-isopentadecanoyl-sn-glycerol 3-phosphate [cytoplasm]. Genes: peg.1591 and peg.1810. EC 2.3.1.15
- anteisopentadecanoyl-glycerol-3-phosphate O-acyltransferase (rxn10209): sn-glycerol 3-phosphate + fa4coa => CoA + 1-anteisopentadecanoyl-sn-glycerol 3-phosphate [cytoplasm]. Genes: peg.1591 and peg.1810. EC 2.3.1.15
- isohexadecanoyl-glycerol-3-phosphate O-acyltransferase (rxn10210): sn-glycerol 3-phosphate + fa6coa => CoA + 1-isohexadecanoyl-sn-glycerol 3-phosphate [cytoplasm]. Genes: peg.1591 and peg.1810. EC 2.3.1.15
- palmitoyl-1-acylglycerol-3-phosphate O-acyltransferase (rxn10211): hexadecanoyl-CoA + 1-hexadecanoyl-sn-glycerol 3-phosphate => CoA + 1,2-dihexadecanoyl-sn-glycerol 3-phosphate [cytoplasm]. Genes: peg.954. EC 2.3.1.51
- stearoyl-1-acylglycerol-3-phosphate O-acyltransferase (rxn10213): octadecanoyl-CoA + 1-octadecanoyl-sn-glycero-3-phosphate => CoA + 1,2-dioctadecanoyl-sn-glycerol 3-phosphate [cytoplasm]. Genes: peg.954. EC 2.3.1.51
- isoheptadecanoyl-1-acylglycerol-3-phosphate O-acyltransferase (rxn10214): fa11coa + 1-isoheptadecanoyl-sn-glycerol 3-phosphate => CoA + 1,2-diisoheptadecanoyl-sn-glycerol 3-phosphate [cytoplasm]. Genes: peg.954. EC 2.3.1.51
- anteisoheptadecanoyl-1-acylglycerol-3-phosphate O-acyltransferase (rxn10215): fa12coa + 1-anteisoheptadecanoyl-sn-glycerol 3-phosphate => CoA + 1,2-dianteisoheptadecanoyl-sn-glycerol 3-phosphate [cytoplasm]. Genes: peg.954. EC 2.3.1.51
- isotetradecanoyl-1-acylglycerol-3-phosphate O-acyltransferase (rxn10216): fa1coa + 1-isotetradecanoyl-sn-glycerol 3-phosphate => CoA + 1,2-diisotetradecanoyl-sn-glycerol 3-phosphate [cytoplasm]. Genes: peg.954. EC 2.3.1.51
- isopentadecanoyl-1-acylglycerol-3-phosphate O-acyltransferase (rxn10217): fa3coa + 1-isopentadecanoyl-sn-glycerol 3-phosphate => CoA + 1,2-diisopentadecanoyl-sn-glycerol 3-phosphate [cytoplasm]. Genes: peg.954. EC 2.3.1.51
- anteisopentadecanoyl-1-acylglycerol-3-phosphate O-acyltransferase (rxn10218): fa4coa + 1-anteisopentadecanoyl-sn-glycerol 3-phosphate => CoA + 1,2-dianteisopentadecanoyl-sn-glycerol 3-phosphate [cytoplasm]. Genes: peg.954. EC 2.3.1.51
- isohexadecanoyl-1-acylglycerol-3-phosphate O-acyltransferase (rxn10219): fa6coa + 1-isohexadecanoyl-sn-glycerol 3-phosphate => CoA + 1,2-diisohexadecanoyl-sn-glycerol 3-phosphate [cytoplasm]. Genes: peg.954. EC 2.3.1.51
- acetyl-CoA:acetoacetyl-CoA C-acetyltransferase (thioester-hydrolysing, carboxymethyl-forming) (rxn01454): acetoacetyl-CoA + acetyl-CoA + H2O => (3S)-3-hydroxy-3-methylglutaryl-CoA + CoA + H(+) [cytoplasm]. Genes: peg.1717. EC 2.3.3.10
- Acyl-[acyl-carrier-protein]:malonyl-[acyl-carrier-protein] C-acyltransferase (decarboxylating) (rxn05347): Acetyl-ACP + Malonyl-acyl-carrierprotein- => CO2 + acetoacetyl-[acp] + ACP [cytoplasm]. Genes: peg.1134 and peg.1135. EC 2.3.1.179, 2.3.1.180, 2.3.1.41, 2.3.1.85
- Malonyl-CoA:[acyl-carrier-protein] S-malonyltransferase (rxn05465): malonyl-CoA + ACP <=> CoA + Malonyl-acyl-carrierprotein- [cytoplasm]. Genes: peg.1592 or peg.1714. EC 2.3.1.39, 2.3.1.85, 2.3.1.86
- butanoyl-CoA:phosphate butanoyltransferase (rxn00871): butanoyl-CoA + phosphate <=> CoA + butanoyl phosphate [cytoplasm]. Genes: peg.2413. EC 2.3.1.19
- dodecanoyl-[acyl-carrier-protein]:malonyl-[acyl-carrier-protein] C-acyltransferase (decarboxylating) (rxn05345): Dodecanoyl-ACP + Malonyl-acyl-carrierprotein- => CO2 + 3-oxotetradecanoyl-acp + ACP [cytoplasm]. Genes: peg.1134 and peg.1135. EC 2.3.1.179, 2.3.1.180, 2.3.1.41, 2.3.1.85
- butyryl-[acyl-carrier protein]:malonyl-[acyl-carrier-protein] C-acyltransferase (decarboxylating) (rxn05346): Butyryl-ACP + Malonyl-acyl-carrierprotein- => CO2 + 3-Oxohexanoyl-[acp] + ACP [cytoplasm]. Genes: peg.1134 and peg.1135. EC 2.3.1.179, 2.3.1.180, 2.3.1.41, 2.3.1.85
- hexanoyl-[acyl-carrier protein]:malonyl-[acyl-carrier-protein] C-acyltransferase (decarboxylating) (rxn05350): Hexanoyl-ACP + Malonyl-acyl-carrierprotein- => CO2 + 3-oxooctanoyl-acp + ACP [cytoplasm]. Genes: peg.1134 and peg.1135. EC 2.3.1.179, 2.3.1.180, 2.3.1.41, 2.3.1.85
- Octanoyl-[acyl-carrier protein]:malonyl-[acyl-carrier-protein] C-acyltransferase (decarboxylating) (rxn05343): Octanoyl-ACP + Malonyl-acyl-carrierprotein- => CO2 + 3-oxodecanoyl-acp + ACP [cytoplasm]. Genes: peg.1134 and peg.1135. EC 2.3.1.179, 2.3.1.180, 2.3.1.41, 2.3.1.85
- Decanoyl-[acyl-carrier protein]:malonyl-[acyl-carrier-protein] C-acyltransferase (decarboxylating) (rxn05348): Decanoyl-ACP + Malonyl-acyl-carrierprotein- => CO2 + 3-oxododecanoyl-acp + ACP [cytoplasm]. Genes: peg.1134 and peg.1135. EC 2.3.1.179, 2.3.1.180, 2.3.1.41, 2.3.1.85
- Tetradecanoyl-[acyl-carrier protein]:malonyl-[acyl-carrier-protein] C-acyltransferase (decarboxylating) (rxn05344): myristoyl-[acyl-carrier protein] + Malonyl-acyl-carrierprotein- => CO2 + 3-oxohexadecanoyl-acp + ACP [cytoplasm]. Genes: peg.1134 and peg.1135. EC 2.3.1.179, 2.3.1.180, 2.3.1.41, 2.3.1.85
- acetyl-CoA:acetoin O-acetyltransferase (rxn09953): acetyl-CoA + NADH + H(+) + acetaldehyde <=> ACTN + CoA + NAD(+) [cytoplasm]. Genes: peg.806 and peg.807 and peg.808 and peg.809. EC 2.3.1.190
- glycerol-3-phosphate acyltransferase (C14:0) (rxn08547): sn-glycerol 3-phosphate + myristoyl-[acyl-carrier protein] => 1-tetradecanoyl-sn-glycerol 3-phosphate + ACP [cytoplasm]. Genes: peg.1591 and peg.1810. EC 2.3.1.15
- myristoyl-1-acylglycerol-3-phosphate O-acyltransferase (rxn10212): tetradecanoyl-CoA + 1-tetradecanoyl-sn-glycerol 3-phosphate => CoA + 1,2-ditetradecanoyl-sn-glycerol 3-phosphate [cytoplasm]. Genes: peg.954. EC 2.3.1.51
- 1-tetradecanoyl-sn-glycerol 3-phosphate O-acyltransferase (n-C14:0) (rxn08084): 1-tetradecanoyl-sn-glycerol 3-phosphate + myristoyl-[acyl-carrier protein] => 1,2-ditetradecanoyl-sn-glycerol 3-phosphate + ACP [cytoplasm]. Genes: peg.954. EC 2.3.1.51
- glycerol-3-phosphate: acyl-coa acyltransferase (16:0) (rxn10202): hexadecanoyl-CoA + sn-glycerol 3-phosphate => CoA + 1-hexadecanoyl-sn-glycerol 3-phosphate [cytoplasm]. Genes: peg.1591 and peg.1810. EC 2.3.1.15
- (3R)-3-Hydroxybutanoyl-[acyl-carrier-protein] hydro-lyase (rxn05333): (R)-3-Hydroxydecanoyl-[acyl-carrier protein] <=> trans-Dec-2-enoyl-[acp] + H2O [cytoplasm]. Genes: peg.3644. EC 2.3.1.85, 2.3.1.86
- (3R)-3-Hydroxybutanoyl-[acyl-carrier-protein] hydro-lyase (rxn05331): trans-Dodec-2-enoyl-[acp] + H2O <=> D-3-Hydroxydodecanoyl-[acp] [cytoplasm]. Genes: peg.3644. EC 2.3.1.85, 2.3.1.86, 4.2.1.59
- (3R)-3-Hydroxypalmitoyl-[acyl-carrier-protein] hydro-lyase (rxn05335): (3R)-3-Hydroxytetradecanoyl-[acyl-carrier protein] <=> (2E)-Tetradecenoyl-[acp] + H2O [cytoplasm]. Genes: peg.3644. EC 2.3.1.85, 2.3.1.86, 4.2.1.59
- (3R)-3-Hydroxypalmitoyl-[acyl-carrier-protein] hydro-lyase (rxn05332): trans-Hexadec-2-enoyl-[acp] + H2O <=> (3R)-3-Hydroxypalmitoyl-[acyl-carrier protein] [cytoplasm]. Genes: peg.3644. EC 2.3.1.85, 2.3.1.86, 4.2.1.59
- (3R)-3-Hydroxybutanoyl-[acyl-carrier-protein] hydro-lyase (rxn05329): trans-but-2-enoyl-[acp] + H2O <=> (3R)-3-Hydroxybutanoyl-[acyl-carrier protein] [cytoplasm]. Genes: peg.3644. EC 2.3.1.85, 2.3.1.86, 4.2.1.59
- (3R)-3-Hydroxybutanoyl-[acyl-carrier-protein] hydro-lyase (rxn05330): (2E)-Hexenoyl-[acp] + H2O <=> D-3-Hydroxyhexanoyl-[acp] [cytoplasm]. Genes: peg.3644. EC 2.3.1.85, 2.3.1.86, 4.2.1.59
- (3R)-3-Hydroxybutanoyl-[acyl-carrier-protein] hydro-lyase (rxn05334): (3R)-3-Hydroxyoctanoyl-[acyl-carrier protein] <=> (2E)-Octenoyl-[acp] + H2O [cytoplasm]. Genes: peg.3644. EC 2.3.1.85, 2.3.1.86, 4.2.1.59
- (3R)-3-Hydroxydecanoyl-[acyl-carrier-protein]:NADP+ oxidoreductase (rxn05338): NADP(+) + (R)-3-Hydroxydecanoyl-[acyl-carrier protein] <=> NADPH + 3-oxodecanoyl-acp [cytoplasm]. Genes: peg.1593 or peg.2945 or peg.3296. EC 2.3.1.85, 2.3.1.86, 1.1.1.100
- (3R)-3-Hydroxydodecanoyl-[acyl-carrier-protein]:NADP+ oxidoreductase (rxn05340): NADP(+) + D-3-Hydroxydodecanoyl-[acp] <=> NADPH + 3-oxododecanoyl-acp [cytoplasm]. Genes: peg.1593 or peg.2945 or peg.3296. EC 2.3.1.85, 2.3.1.86, 1.1.1.100
- (3R)-3-Hydroxytetradecanoyl-[acyl-carrier-protein]:NADP+ oxidoreductase (rxn05342): NADP(+) + (3R)-3-Hydroxytetradecanoyl-[acyl-carrier protein] <=> NADPH + 3-oxotetradecanoyl-acp [cytoplasm]. Genes: peg.1593 or peg.2945 or peg.3296. EC 2.3.1.85, 2.3.1.86, 1.1.1.100
- (3R)-3-Hydroxypalmitoyl-[acyl-carrier-protein]:NADP+ oxidoreductase (rxn05336): NADP(+) + (3R)-3-Hydroxypalmitoyl-[acyl-carrier protein] <=> NADPH + 3-oxohexadecanoyl-acp [cytoplasm]. Genes: peg.1593 or peg.2945 or peg.3296. EC 2.3.1.85, 2.3.1.86, 1.1.1.100
- (3R)-3-Hydroxybutanoyl-[acyl-carrier protein]:NADP+ oxidoreductase (rxn05339): NADP(+) + (3R)-3-Hydroxybutanoyl-[acyl-carrier protein] <=> NADPH + acetoacetyl-[acp] [cytoplasm]. Genes: peg.1593 or peg.2945 or peg.3296. EC 2.3.1.85, 2.3.1.86, 1.1.1.100
- (3R)-3-Hydroxyhexanoyl-[acyl-carrier-protein]:NADP+ oxidoreductase (rxn05337): NADP(+) + D-3-Hydroxyhexanoyl-[acp] <=> NADPH + 3-Oxohexanoyl-[acp] [cytoplasm]. Genes: peg.1593 or peg.2945 or peg.3296. EC 2.3.1.85, 2.3.1.86, 1.1.1.100
- (3R)-3-Hydroxyoctanoyl-[acyl-carrier-protein]:NADP+ oxidoreductase (rxn05341): NADP(+) + (3R)-3-Hydroxyoctanoyl-[acyl-carrier protein] <=> NADPH + 3-oxooctanoyl-acp [cytoplasm]. Genes: peg.1593 or peg.2945 or peg.3296. EC 2.3.1.85, 2.3.1.86, 1.1.1.100
- butanoyl-CoA:acetyl-CoA C-butanoyltransferase (rxn00874): acetyl-CoA + butanoyl-CoA <=> 3-oxohexanoyl-CoA + CoA [cytoplasm]. Genes: peg.1035 or peg.2421 or peg.3288. EC 2.3.1.16, 2.3.1.9
- acetyl-CoA:[acyl-carrier-protein] S-acetyltransferase (rxn05349): acetyl-CoA + ACP <=> CoA + Acetyl-ACP [cytoplasm]. Genes: peg.1134 and peg.1135. EC 2.3.1.179, 2.3.1.180, 2.3.1.38, 2.3.1.85
- succinyl-CoA:enzyme N6-(dihydrolipoyl)lysine S-succinyltransferase (rxn01872): succinyl-CoA + (R)-dihydrolipoamide <=> CoA + S-succinyl-dihydrolipoamide [cytoplasm]. Genes: peg.1941. EC 2.3.1.61
- 2-methylpropanoyl-CoA:enzyme N6-(dihydrolipoyl)lysine S-(2-methylpropanoyl)transferase (rxn01925): 2-methylpropanoyl-CoA + (R)-dihydrolipoamide <=> CoA + S-(2-methylpropanoyl)-dihydrolipoamide [cytoplasm]. Genes: peg.2407. EC 2.3.1.168
- 3-methylbutanoyl-CoA:enzyme N6-(dihydrolipoyl)lysine S-(3-methylbutanoyl)transferase (rxn06586): 3-methylbutanoyl-CoA + (R)-dihydrolipoamide <=> CoA + [Dihydrolipoyllysine-residue (2-methylpropanoyl)transferase] S-(3-methylbutanoyl)dihydrolipoyllysine [cytoplasm]. Genes: peg.2407. EC 2.3.1.168
- Acetyl-CoA:D-glucosamine-1-phosphate N-acetyltransferase (rxn03638): acetyl-CoA + alpha-D-glucosamine 1-phosphate => CoA + N-acetyl-D-mannosamine 1-phosphate + H(+) [cytoplasm]. Genes: peg.50. EC 2.3.1.157
- Acetyl-CoA:glycine C-acetyltransferase (rxn00274): acetyl-CoA + glycine <=> (2S)-2-amino-3-oxobutanoate + CoA [cytoplasm]. Genes: peg.1703. EC 2.3.1.29
- Succinyl-CoA:L-homoserine O-succinyltransferase (rxn01304): succinyl-CoA + L-homoserine => CoA + O-succinyl-L-homoserine [cytoplasm]. Genes: peg.2197. EC 2.3.1.46
- acetyl-CoA:3-methyl-2-oxobutanoate C-acetyltransferase (thioester-hydrolysing, carboxymethyl-forming) (rxn00902): acetyl-CoA + 3-methyl-2-oxobutanoate + H2O => CoA + H(+) + (2S)-2-isopropylmalate [cytoplasm]. Genes: peg.2831. EC 2.3.3.13
- propanoyl-CoA:phosphate propanoyltransferase (rxn00670): propanoyl-CoA + phosphate <=> CoA + propanoyl phosphate [cytoplasm]. Genes: peg.3772. EC 2.3.1.8, 2.3.1.222
- acetyl-CoA:phosphate acetyltransferase (rxn00173): acetyl-CoA + phosphate <=> CoA + acetyl phosphate [cytoplasm]. Genes: peg.3772. EC 2.3.1.8
- acetyl-CoA:L-serine O-acetyltransferase (rxn00423): acetyl-CoA + L-serine => CoA + O-acetyl-L-serine [cytoplasm]. Genes: peg.93. EC 2.3.1.30
- acetyl-CoA:enzyme N6-(dihydrolipoyl)lysine S-acetyltransferase (rxn01871): acetyl-CoA + (R)-dihydrolipoamide <=> CoA + (R)-S(6)-acetyldihydrolipoamide [cytoplasm]. Genes: peg.808 or peg.1462. EC 2.3.1.12
- Decanoyl-CoA:acetyl-CoA C-acyltransferase (rxn03243): decanoyl-CoA + acetyl-CoA <=> CoA + 3-oxododecanoyl-CoA [cytoplasm]. Genes: peg.1035 or peg.2421 or peg.3288. EC 2.3.1.16
- Acetyl-CoA:acetyl-CoA C-acetyltransferase (rxn00178): acetoacetyl-CoA + CoA <=> 2 acetyl-CoA [cytoplasm]. Genes: peg.1035 or peg.2421 or peg.3288. EC 2.3.1.9, 2.3.1.16
- acetyl-CoA:propanoyl-CoA 2-C-acetyltransferase (rxn00676): acetyl-CoA + propanoyl-CoA <=> 2-methyl-3-oxobutanoyl-CoA + CoA [cytoplasm]. Genes: peg.1035 or peg.2421 or peg.3288. EC 2.3.1.9, 2.3.1.16
- Hexanoyl-CoA:acetyl-CoA C-acyltransferase (rxn03248): 3-oxooctanoyl-CoA + CoA <=> hexanoyl-CoA + acetyl-CoA [cytoplasm]. Genes: peg.1035 or peg.2421 or peg.3288. EC 2.3.1.16, 2.3.1.9
- Octanoyl-CoA:acetyl-CoA C-acyltransferase (rxn02680): octanoyl-CoA + acetyl-CoA <=> 3-oxodecanoyl-CoA + CoA [cytoplasm]. Genes: peg.1035 or peg.2421 or peg.3288. EC 2.3.1.16
- Lauroyl-CoA:acetyl-CoA C-acyltransferase (rxn06510): dodecanoyl-CoA + acetyl-CoA <=> 3-oxotetradecanoyl-CoA + CoA [cytoplasm]. Genes: peg.1035 or peg.2421 or peg.3288. EC 2.3.1.16
- myristoyl-CoA:acetylCoA C-myristoyltransferase (rxn02804): acetyl-CoA + tetradecanoyl-CoA <=> 3-oxohexadecanoyl-CoA + CoA [cytoplasm]. Genes: peg.1035 or peg.2421 or peg.3288. EC 2.3.1.16, 2.3.1.155, 2.3.1.9
- Acetyl-CoA:L-2,3,4,5-tetrahydrodipicolinate N2-acetyltransferase (rxn03030): acetyl-CoA + (S)-2,3,4,5-tetrahydrodipicolinate + H2O <=> CoA + L-2-acetamido-6-oxoheptanedioate [cytoplasm]. Genes: peg.1420. EC 2.3.1.89
- acetyl-CoA:oxaloacetate C-acetyltransferase (thioester-hydrolysing) (rxn00256): acetyl-CoA + oxaloacetate + H2O => citrate + CoA + H(+) [cytoplasm]. Genes: peg.944 or peg.2917. EC 2.3.3.16, 2.3.3.1
- propanoyl-CoA:oxaloacetate C-propanoyltransferase (thioester-hydrolysing, 1-carboxyethyl-forming) (rxn00679): propanoyl-CoA + oxaloacetate + H2O => (2R,3S)-2-methylcitrate(3-) + CoA + H(+) [cytoplasm]. Genes: peg.2418. EC 2.3.3.1, 2.3.3.5
- N2-Acetyl-L-ornithine:L-glutamate N-acetyltransferase (rxn01636): N-acetyl-L-glutamate + L-ornithine <=> L-glutamate + N(2)-acetyl-L-ornithine [cytoplasm]. Genes: peg.1121. EC 2.3.1.35
- Acetyl-CoA:maltose O-acetyltransferase (rxn01133): acetyl-CoA + D-maltose => CoA + Acetyl-maltose [cytoplasm]. Genes: peg.4091. EC 2.3.1.79
- acetyl-CoA:L-glutamate N-acetyltransferase (rxn00192): acetyl-CoA + L-glutamate => CoA + N-acetyl-L-glutamate + H(+) [cytoplasm]. Genes: peg.1121. EC 2.3.1.1
- 6-Carboxyhexanoyl-CoA:L-alanine C-carboxyhexanoyltransferase (decarboxylating) (rxn02297): L-alanine + H(+) + 6-carboxyhexanoyl-CoA => CoA + CO2 + (8S)-8-amino-7-oxononanoate [cytoplasm]. Genes: peg.3025. EC 2.3.1.47
